AMP biosynthesis via de novo pathway in Porphyromonas somerae

Class: Purine metabolism. Proteins placed by automatic annotation (unreviewed entries).

Sub-pathway: AMP from IMP
Step 1 of 2: adenylosuccinate synthase (EC 6.3.4.4). Genes: purA (HMPREF3185_01681, A0A134B3E8)
  IMP + L-aspartate + GTP = N(6)-(1,2-dicarboxyethyl)-AMP + GDP + phosphate + 2 H(+) [RHEA:15753]
Step 2 of 2: adenylosuccinate lyase (EC 4.3.2.2). Genes: HMPREF3185_00901 (A0A134B9I9)
  (2S)-2-[5-amino-1-(5-phospho-beta-D-ribosyl)imidazole-4-carboxamido]succinate = 5-amino-1-(5-phospho-beta-D-ribosyl)imidazole-4-carboxamide + fumarate [RHEA:23920]
  N(6)-(1,2-dicarboxyethyl)-AMP = fumarate + AMP [RHEA:16853]
